C5-Branched dibasic acid metabolism - Neisseria zalophi
KEGG pathway nzl00660
Organism: Neisseria zalophi (Prokaryotes > Bacteria > Betaproteobacteria > Neisseria)
The steps and any description are KEGG's general ones. This genome's genes are matched to them by orthology.
Only part of this genome's gene assignments is listed here.
Class: Metabolism > Carbohydrate metabolism

Isoleucine biosynthesis, pyruvate => 2-oxobutanoate (module M00535, partly present):
(1) Pyruvate => (R)-2-Methylmalate. Reaction R07399.
(2) (R)-2-Methylmalate <=> 2-Methylmaleate. (R)-2-Methylmalate <=> 2-Methylmaleate + H2O (R03896, EC 4.2.1.35). Catalysed by 3-isopropylmalate/(R)-2-methylmalate dehydratase large subunit: leuC (D0T92_05620); 3-isopropylmalate/(R)-2-methylmalate dehydratase small subunit: leuD (D0T92_05635).
(3) 2-Methylmaleate <=> D-erythro-3-Methylmalate. 2-Methylmaleate + H2O <=> D-erythro-3-Methylmalate (R03898, EC 4.2.1.35). Catalysed by 3-isopropylmalate/(R)-2-methylmalate dehydratase large subunit: leuC; 3-isopropylmalate/(R)-2-methylmalate dehydratase small subunit: leuD.
(4) D-erythro-3-Methylmalate <=> 2-Oxobutanoate. 2-Oxobutanoate + CO2 + NADH + H+ <=> D-erythro-3-Methylmalate + NAD+ (R00994, EC 1.1.1.85). Catalysed by 3-isopropylmalate dehydrogenase: leuB (D0T92_05455).

Further reactions:
* Pyruvate => (S)-2-Acetolactate. (S)-2-Acetolactate + CO2 <=> 2 Pyruvate (R00226, EC 2.2.1.6). Catalysed by acetolactate synthase I/II/III large subunit: ilvB (D0T92_09510); acetolactate synthase I/III small subunit: D0T92_09515.
